sulfate activation for sulfonation

Organism: Anacardium occidentale
Source: CashewCyc enzyme list, placed on PMN pathways by enzyme name (computationally predicted pathway/genome database)

Identifier: PWY-5340
Synonyms: sulfation pathway
Pathway class: Sulfur Compound Metabolism; Metabolite Activation
Evidence in the reference record: experimental

Summary (from the reference record of this pathway):
General Background The sulfonation of biological compounds (sulfoconjugation) is a fundamental metabolic process, in which a sulfate group is added to an oxygen moiety to form a sulfate ester bond. The sulfonation of biomolecules occurs widely and results in a dramatic change in the physicochemical property of the sulfonated compounds. Sulfonated macromolecules such as a glycosaminoglycan, heparin or a glucosinolate are involved in many important processes, such as cell adhesion, hemostasis, the viscoelastic properties of connective tissue, and plant defense mechanisms. The sulfonation of tyrosine residues has been established as a post-translational modification for many secretory and membrane proteins (see MONOMER-12487) and sulfated versions of lipids such as sphingolipids and galactoglycerolipids are found in the brain, peripheral nerves, and reproductive tissues of mammals. In addition, sulfoconjugation is important in the biotransformation of many low molecular weight compounds such as neurotransmitters and hormones, including catecholamines, iodothyronines, and steroids, and in the production of plant secondary metabolites, such as glucosinolates. Another role for sulfonation is the detoxification and removal of drugs and xenobiotics compounds [PMID 9668121]. About This Pathway In the course of sulfonation, inorganic sulfate must be activated prior to being transferred to an acceptor molecule [PMID 13851709]. In many organisms, including plants and mammals, 3'-phosphoadenylyl-sulfate (PAPS) is used as the universal sulfonate donor for all sulfotransferase reactions [PMID 13575436, 6107250]. The activation of inorganic sulfate to form PAPS is achieved by the concerted action of two enzymes. The first step is catalyzed by CPLX0-7428 (also known as ATP-sulfurylase) and involves the reaction of inorganic sulfate with ATP to form adenosine 5'-phosphosulfate (APS) and inorganic pyrophosphate (PPi). This enzyme has an unfavorable equilibrium (Keq ~ 10^-7 M) in the direction of APS formation, and it has been postulated that the reaction is driven by the hydrolysis of PPi by a ubiquitous inorganic pyrophosphatase [PMID 2821345]. In Escherichia coli K12 it was found that the enzymes couples the formation of APS to hydrolysis of GTP [PMID 8117661]. The second step is catalyzed by CPLX0-7428 and involves the reaction of APS with ATP to form PAPS and ADP. It should be mentioned that in plants most of the APS is used for biosynthesis of L-cysteine and L-methionine via the further reduction of APS to sulfide (see sulfate reduction II (assimilatory)). In mammals, however, all of the APS is converted to PAPS and used for sulfonation. In bacteria, fungi, yeast and plants the two enzymes are found as separate polypeptide chains. In mammals the enzymes are physically linked on a single bifunctional protein [PMID 8180221]. For an extensive list of sulfonation reactions using 3'-phosphoadenylyl-sulfate, please look at that compound's page.

Reaction steps:
1. H+ + sulfate + ATP => adenosine 5'-phosphosulfate + diphosphate (EC 2.7.7.4; SULFATE-ADENYLYLTRANS-RXN)
   enzyme: sulfate adenylyltransferase, encoded by Anaoc.0009s0249, Anaoc.0750s0005, Anaoc.0008s0386, Anaoc.0012s0867, Anaoc.0004s0190
2. adenosine 5'-phosphosulfate + ATP => H+ + 3'-phosphoadenylyl-sulfate + ADP (EC 2.7.1.25; ADENYLYLSULFKIN-RXN)
   enzyme: adenylyl-sulfate kinase, encoded by Anaoc.0017s0505, Anaoc.0001s1533, Anaoc.0583s0016, Anaoc.0077s0003, Anaoc.0005s1862

Genes (10): Anaoc.0009s0249, Anaoc.0750s0005, Anaoc.0008s0386, Anaoc.0012s0867, Anaoc.0004s0190, Anaoc.0017s0505, Anaoc.0001s1533, Anaoc.0583s0016, Anaoc.0077s0003, Anaoc.0005s1862
